Organism: Glycine soja
Source: PlantRegMap
Method: promoter motif matches that lie in conserved elements or pass the FunTFBS conservation filter

Targets with a functional binding site (FunTFBS) (15):
glysoja_002231 glysoja_002988 glysoja_003390 glysoja_014825 glysoja_016752 glysoja_017830 glysoja_021325 glysoja_026378 glysoja_027166 glysoja_027254 glysoja_031460 glysoja_033553 glysoja_035067 glysoja_042609 glysoja_042770

Targets with a motif in a conserved element (150):
glysoja_000017, glysoja_000042, glysoja_000053, glysoja_000933, glysoja_001224, glysoja_001232, glysoja_001431, glysoja_001988, glysoja_002341, glysoja_002380, glysoja_002509, glysoja_002600, glysoja_004085, glysoja_004165, glysoja_004928, glysoja_005283, glysoja_005746, glysoja_005839, glysoja_005841, glysoja_005842, glysoja_006141, glysoja_006536, glysoja_006804, glysoja_006956, glysoja_007613,
glysoja_007864, glysoja_007887, glysoja_007950, glysoja_009354, glysoja_009500, glysoja_009740, glysoja_010286, glysoja_010390, glysoja_010430, glysoja_010442, glysoja_010677, glysoja_010844, glysoja_010943, glysoja_011110, glysoja_011707, glysoja_011808, glysoja_012339, glysoja_012567, glysoja_012690, glysoja_012973, glysoja_013147, glysoja_013320, glysoja_013421, glysoja_014107, glysoja_014427,
glysoja_014515, glysoja_014783, glysoja_014785, glysoja_014839, glysoja_015040, glysoja_015091, glysoja_015135, glysoja_015572, glysoja_016331, glysoja_016341, glysoja_016585, glysoja_016623, glysoja_016983, glysoja_017085, glysoja_017359, glysoja_017594, glysoja_017862, glysoja_018353, glysoja_018529, glysoja_019061, glysoja_019129, glysoja_019470, glysoja_019817, glysoja_020619, glysoja_021360,
glysoja_022376, glysoja_022451, glysoja_022662, glysoja_023031, glysoja_023296, glysoja_023498, glysoja_024113, glysoja_024555, glysoja_024664, glysoja_024700, glysoja_024933, glysoja_025137, glysoja_025202, glysoja_025217, glysoja_025721, glysoja_026187, glysoja_026312, glysoja_026441, glysoja_026759, glysoja_026781, glysoja_026834, glysoja_027038, glysoja_027151, glysoja_027274, glysoja_027932,
glysoja_028089, glysoja_028243, glysoja_028574, glysoja_028973, glysoja_029278, glysoja_029322, glysoja_031167, glysoja_031476, glysoja_032090, glysoja_032799, glysoja_032972, glysoja_033586, glysoja_033970, glysoja_034792, glysoja_035039, glysoja_035054, glysoja_035133, glysoja_035572, glysoja_036105, glysoja_036132, glysoja_036317, glysoja_036700, glysoja_037555, glysoja_038202, glysoja_038234,
glysoja_040592, glysoja_040889, glysoja_041678, glysoja_043093, glysoja_043122, glysoja_043212, glysoja_043472, glysoja_043497, glysoja_043511, glysoja_043513, glysoja_043606, glysoja_043794, glysoja_044401, glysoja_044856, glysoja_044883, glysoja_045858, glysoja_046158, glysoja_046251, glysoja_046704, glysoja_046786, glysoja_046889, glysoja_047197, glysoja_047273, glysoja_048544, glysoja_048639

Regulon: glysoja_013361 targets
